Organism: Manihot esculenta
Source: MapMan bin assignment (MapMan store resource 540)

Genes assigned to this bin (1):
- LOC110600371 (cleavage and polyadenylation specificity factor subunit 2)

MapMan bin: RNA processing > RNA modification > mRNA polyadenylation > Cleavage and Polyadenylation Specificity Factor (CPSF) complex > component CPSF100/Ydh1
Identifier: 16.2.2.2.2
Parent bin: RNA processing > RNA modification > mRNA polyadenylation > Cleavage and Polyadenylation Specificity Factor (CPSF) complex
